Pathway: Selenocompound metabolism - Diaphorobacter limosus
KEGG pathway dls00450
Organism: Diaphorobacter limosus (Prokaryotes > Bacteria > Betaproteobacteria > Diaphorobacter)
Projected from a reference pathway through KEGG orthologs, so not all of it need apply to this organism.
Class: Metabolism > Metabolism of other amino acids

[Reactions]
  L-Selenocysteine => L-Alanine + Hydrogen selenide. L-Selenocysteine + Reduced acceptor <=> Hydrogen selenide + L-Alanine + Acceptor (R03599, EC 4.4.1.16). Catalysed by cysteine desulfurase / selenocysteine lyase: P4826_01175.
  Hydrogen selenide => Selenophosphoric acid. ATP + Hydrogen selenide + H2O <=> AMP + Selenophosphoric acid + Orthophosphate (R03595, EC 2.7.9.3). Catalysed by selenide, water dikinase: selD (P4826_08275).
  L-Seryl-tRNA(Sec) + Selenophosphoric acid => L-Selenocysteinyl-tRNA(Sec). L-Seryl-tRNA(Sec) + Selenophosphoric acid <=> L-Selenocysteinyl-tRNA(Sec) + Orthophosphate (R08219, EC 2.9.1.1). Catalysed by L-seryl-tRNA(Ser) seleniumtransferase: selA (P4826_13540).
  Selenate => Adenylyl selenate. ATP + Selenate <=> Diphosphate + Adenylyl selenate (R04929, EC 2.7.7.4). Catalysed by sulfate adenylyltransferase subunit 1: P4826_05010; sulfate adenylyltransferase subunit 2: cysD (P4826_05005).
  L-Selenocystathionine => Selenohomocysteine. L-Selenocystathionine + H2O <=> Selenohomocysteine + Ammonia + Pyruvate (R04941, EC 4.4.1.13). Catalysed by cysteine-S-conjugate beta-lyase: P4826_05385.
  Selenohomocysteine => L-Selenomethionine. Selenohomocysteine + 5-Methyltetrahydropteroyltri-L-glutamate <=> L-Selenomethionine + Tetrahydropteroyltri-L-glutamate (R09365, EC 2.1.1.13, 2.1.1.14). Catalysed by 5-methyltetrahydrofolate--homocysteine methyltransferase: metH (P4826_11850), P4826_12485; 5-methyltetrahydropteroyltriglutamate--homocysteine methyltransferase: metE (P4826_14355).
  L-Selenomethionine => Selenomethionyl-tRNA(Met). ATP + L-Selenomethionine + tRNA(Met) <=> AMP + Diphosphate + Selenomethionyl-tRNA(Met) (R04773, EC 6.1.1.10). Catalysed by methionyl-tRNA synthetase: metG (P4826_08365).
  Selenite => Hydrogen selenide. Hydrogen selenide + 3 NADP+ + 3 H2O <=> Selenite + 3 NADPH + 5 H+ (R03596, EC 1.8.1.9). Catalysed by thioredoxin reductase (NADPH): P4826_05020, trxB (P4826_07855).
  Methylselenic acid => Methaneselenol. 2 NADPH + 2 H+ + Methylselenic acid <=> 2 NADP+ + 2 H2O + Methaneselenol (R09372, EC 1.8.1.9). Catalysed by thioredoxin reductase (NADPH): P4826_05020, trxB.
